Organism: Profundibacter amoris BAR1, genome GCF_003544895.1 (Alphaproteobacteria); 5 of 8 orthologous groups of one pathway present.

- UbiE, Ubiquinone/menaquinone biosynthesis C-methylase UbiE/MenG (COG2226): BAR1_RS02195 (WP_118941505.1, 209 aa), BAR1_RS05270 (WP_118942050.1, 351 aa), BAR1_RS07265 (WP_118944388.1, 211 aa), BAR1_RS07825 (WP_118942502.1, 218 aa), BAR1_RS08550 (WP_162891716.1, 254 aa), BAR1_RS17810 (WP_118944276.1, 250 aa)
- CypX, Cytochrome P450 (COG2124; EC 1.14.14.46): BAR1_RS05360 (WP_118942067.1, 393 aa), BAR1_RS06735 (WP_118942310.1, 461 aa), BAR1_RS12030 (WP_118944464.1, 419 aa), BAR1_RS16760 (WP_228408604.1, 453 aa)
  a C2-C8-saturated long-chain fatty acyl-[ACP] + 2 reduced [flavodoxin] + 3 O2 = 6-carboxyhexanoyl-[ACP] + a fatty aldehyde + 2 oxidized [flavodoxin] + 3 H2O + 3 H(+)
- BioF, 7-keto-8-aminopelargonate synthetase (COG0156; EC 2.3.1.47): BAR1_RS10235 (WP_118942929.1, 407 aa)
  6-carboxyhexanoyl-[ACP] + L-alanine + H(+) = (8S)-8-amino-7-oxononanoate + holo-[ACP] + CO2
- BioA, Adenosylmethionine-8-amino-7-oxononanoate aminotransferase (COG0161; EC 2.6.1.62): BAR1_RS00760 (WP_118941252.1, 438 aa), BAR1_RS04260 (WP_118941871.1, 442 aa), BAR1_RS12015 (WP_118943240.1, 450 aa), BAR1_RS14595 (WP_118943704.1, 463 aa)
  (8S)-8-amino-7-oxononanoate + S-adenosyl-L-methionine = S-adenosyl-4-methylsulfanyl-2-oxobutanoate + (7R,8S)-7,8-diammoniononanoate
- BirA2, Biotin-protein ligase (COG0340; EC 6.3.4.15): BAR1_RS05225 (WP_118942041.1, 275 aa), BAR1_RS15570 (WP_118943879.1, 249 aa)
  biotin + L-lysyl-[protein] + ATP = N(6)-biotinyl-L-lysyl-[protein] + AMP + diphosphate + H(+)
Not found in this genome: BioW (COG1424), BioD (COG0132), BioB (COG0502)

Pathway or system: Biotin biosynthesis.
